A KEGG organism pathway
Organism: Kordia sp. SMS9 (Prokaryotes > Bacteria > Bacteroidota > Kordia)
Projected from a reference pathway through KEGG orthologs, so not all of it need apply to this organism.

[Reactions]
  Glutaryl-CoA => Crotonoyl-CoA. Glutaryl-CoA + Electron-transferring flavoprotein <=> Crotonoyl-CoA + Reduced electron-transferring flavoprotein + CO2 (R02488, EC 1.3.8.6). Catalysed by glutaryl-CoA dehydrogenase: carC (KORDIASMS9_01858).
  Acetoacetyl-CoA => Acetyl-CoA. 2 Acetyl-CoA <=> CoA + Acetoacetyl-CoA (R00238, EC 2.3.1.9). Catalysed by acetyl-CoA C-acetyltransferase: phbA (KORDIASMS9_04244).
  L-2-Aminoadipate 6-semialdehyde <=> L-2-Aminoadipate (R13037). Catalysed by L-aminoadipate-semialdehyde dehydrogenase: Vejahgd (KORDIASMS9_00960).
  [Dihydrolipoyllysine-residue succinyltransferase] S-glutaryldihydrolipoyllysine => Glutaryl-CoA. Glutaryl-CoA + Enzyme N6-(dihydrolipoyl)lysine <=> CoA + [Dihydrolipoyllysine-residue succinyltransferase] S-glutaryldihydrolipoyllysine (R02571, EC 2.3.1.61). Catalysed by 2-oxoglutarate dehydrogenase E2 component (dihydrolipoamide succinyltransferase): sucB (KORDIASMS9_01615), aceF (KORDIASMS9_02437), pdhC (KORDIASMS9_01972).
  Enzyme N6-(dihydrolipoyl)lysine => Enzyme N6-(lipoyl)lysine. Enzyme N6-(dihydrolipoyl)lysine + NAD+ <=> Enzyme N6-(lipoyl)lysine + NADH + H+ (R07618, EC 1.8.1.4). Catalysed by dihydrolipoyl dehydrogenase: KORDIASMS9_03088, lpdC (KORDIASMS9_04341).
  4-Trimethylammoniobutanal => 4-Trimethylammoniobutanoate. 4-Trimethylammoniobutanal + NAD+ + H2O <=> 4-Trimethylammoniobutanoate + NADH + H+ (R03283, EC 1.2.1.3). Catalysed by aldehyde dehydrogenase (NAD+): alkH (KORDIASMS9_03733).

Name of this pathway: Lysine degradation - Kordia sp. SMS9
KEGG pathway kos00310
Class: Metabolism > Amino acid metabolism
